Organism: Oryza alta
Source: MapMan bin assignment (PLAZA 5.0)

Genes assigned to this bin (4):
GWHGAZTO019169, GWHGAZTO046938, GWHGAZTO070781, GWHGAZTO093740

MapMan bin: Coenzyme metabolism > coenzyme A biosynthesis > phosphopantothenoylcysteine synthetase
Identifier: 7.4.3
Parent bin: Coenzyme metabolism > coenzyme A biosynthesis
